Protein pupylation in Microlunatus flavus

Class: Protein modification. Proteins placed by automatic annotation (unreviewed entries).

Other members. Genes: pafA (SAMN05421756_11130, A0A1H9MRG2)
